Organism: Cellulomonas rhizosphaerae. Proteins placed by automatic annotation (unreviewed entries).

Sub-pathway: heme O from protoheme
Step 1 of 1: heme o synthase (EC 2.5.1.141). Genes: ctaB (D1825_07360, A0A413RMI5)
  heme b + (2E,6E)-farnesyl diphosphate + H2O = Fe(II)-heme o + diphosphate [RHEA:28070]

Pathway: heme O biosynthesis (porphyrin-containing compound metabolism) in Cellulomonas rhizosphaerae.
